EMBL GEMs Corynebacterium maris DSM 45190: Inorganic Ion Transport and Metabolism
Organism: Corynebacterium maris DSM 45190
39 reactions and 13 genes.
The model file names no subsystems; reactions are grouped by the subsystem or pathway that their identifiers have in BiGG, VMH, KEGG or MetaCyc, so a group may be only a fragment of its pathway.

reaction | equation | compartment | EC | gene rule | PMID
ASR: Arsenate reductase | Arsenate + 2 Reduced glutathione -> Arsenite + Oxidized glutathione + H2O | cytosol | 1.20.4.1 | - | -
CA2t3pp: Calcium (Ca+2) transport out via proton antiport (periplasm) | Calcium [cytosol] + H+ [periplasm] -> H+ [cytosol] + Calcium [periplasm] | several | - | WP_020933746.1 | -
ENTERGLCT1: Glycosyl transferase | Enterochelin + UDPglucose -> H+ + UDP + Enterobactin monoglycosylated | cytosol | - | - | -
ENTERGLCT2: Glycosyl transferase | UDPglucose + Enterobactin monoglycosylated -> H+ + UDP + Salmochelin-S4 | cytosol | - | - | -
FDMO2: FMNH2-dependent monooxygenase (methanesulfonate) | Reduced FMN + Methanesulfonate + O2 -> Formaldehyde + FMN + H+ + H2O + Sulfite | cytosol | 1.14.14.5 | WP_020934340.1 | -
FEENTERtex: Enterochelin transport (secretion periplasm) | Enterochelin [periplasm] + H+ [periplasm] -> H+ [cytosol] + Enterochelin [extracellular space] | several | - | WP_052337764.1 | -
HG2abcpp: Mercury (Hg+2) ABC transporter (periplasm) | ATP [cytosol] + H2O [cytosol] + Hg2+ [cytosol] -> ADP [cytosol] + H+ [cytosol] + Phosphate [cytosol] + Hg2+ [periplasm] | several | - | WP_020934069.1 or WP_020935850.1 | -
HG2t3pp: Mercury (Hg+2) transport out via proton antiport (periplasm) | Hg2+ [cytosol] + H+ [periplasm] -> H+ [cytosol] + Hg2+ [periplasm] | several | - | WP_020934068.1 | -
MG2t3_2pp: Magnesium (Mg+2) transport in/out via proton antiport (periplasm) | 2 H+ [cytosol] + Magnesium [periplasm] <-> Magnesium [cytosol] + 2 H+ [periplasm] | several | - | - | -
MG2uabcpp: Magnesium (Mg+2) ABC transporter (ubtake, periplasm) | ATP [cytosol] + H2O [cytosol] + Magnesium [periplasm] -> ADP [cytosol] + H+ [cytosol] + Magnesium [cytosol] + Phosphate [cytosol] | several | 3.6.3.2 | WP_020933671.1 | -
NAt3pp: Sodium transport out via proton antiport (cytoplasm to periplasm) | Sodium [cytosol] + H+ [periplasm] -> H+ [cytosol] + Sodium [periplasm] | several | - | WP_020933746.1 | -
NH4tpp: Ammonia reversible transport (periplasm) | Ammonium [periplasm] <-> Ammonium [cytosol] | several | - | none (spontaneous) | -
O2tpp: O2 transport via diffusion (periplasm) | O2 [periplasm] <-> O2 [cytosol] | several | - | none (spontaneous) | -
PIt2rpp: Phosphate reversible transport via symport (periplasm) | H+ [periplasm] + Phosphate [periplasm] <-> H+ [cytosol] + Phosphate [cytosol] | several | - | - | -
SALCHS4tex: Salmochelin S4 transport secretion periplasm | H+ [periplasm] + Salmochelin-S4 [periplasm] -> H+ [cytosol] + Salmochelin-S4 [extracellular space] | several | - | - | -
CD2abcpp: Cadmium (Cd+2) ABC transporter (periplasm) | ATP [cytosol] + Cadmium [cytosol] + H2O [cytosol] -> ADP [cytosol] + H+ [cytosol] + Phosphate [cytosol] + Cadmium [periplasm] | several | 3.6.3.46 | WP_020934069.1 or WP_020935850.1 | -
CD2tpp: Cadmium (+2) transport in via permease (no H+) | Cadmium [periplasm] -> Cadmium [cytosol] | several | - | WP_020934429.1 | -
CD2t3pp: Cadmium (Cd+2) transport out via proton antiport (periplasm) | Cadmium [cytosol] + H+ [periplasm] -> H+ [cytosol] + Cadmium [periplasm] | several | - | WP_020934068.1 or WP_041631781.1 | -
COBALT2abcpp: Cobalt (Co+2) ABC transporter (periplasm) | ATP [cytosol] + Co2+ [cytosol] + H2O [cytosol] -> ADP [cytosol] + H+ [cytosol] + Phosphate [cytosol] + Co2+ [periplasm] | several | - | WP_020934069.1 or WP_020935850.1 | -
COBALT2tpp: Cobalt transport in via permease (no H+) | Co2+ [periplasm] -> Co2+ [cytosol] | several | - | WP_020934429.1 | -
COBALT2t3pp: Cobalt (Co+2) transport out via proton antiport (periplasm) | Co2+ [cytosol] + H+ [periplasm] -> H+ [cytosol] + Co2+ [periplasm] | several | - | WP_020934068.1 or WP_041631781.1 | -
CU2abcpp: Copper (Cu+2) ABC transporter (periplasm) | ATP [cytosol] + Cu2+ [cytosol] + H2O [cytosol] -> ADP [cytosol] + H+ [cytosol] + Phosphate [cytosol] + Cu2+ [periplasm] | several | 3.6.3.4 | WP_020934069.1 or WP_020935850.1 | -
CU2tpp: Copper transport in via permease (no H+) | Cu2+ [periplasm] -> Cu2+ [cytosol] | several | - | WP_020934429.1 | -
FE2abcpp: Iron (II) transport via ABC system (periplasm) | ATP [cytosol] + H2O [cytosol] + Fe2+ [periplasm] -> ADP [cytosol] + Fe2+ [cytosol] + H+ [cytosol] + Phosphate [cytosol] | several | - | WP_020934798.1 or WP_020935412.1 | -
FE2t3pp: Iron (Fe+2) transport out via proton antiport (periplasm) | Fe2+ [cytosol] + H+ [periplasm] -> H+ [cytosol] + Fe2+ [periplasm] | several | - | WP_020934068.1 | -
FE2tpp: Iron (+2) transport in via permease (no H+) | Fe2+ [periplasm] -> Fe2+ [cytosol] | several | - | WP_020934429.1 | -
FEROpp: Ferroxidase | 4 Fe2+ + 4 H+ + O2 -> 4 Fe3+ + 2 H2O | periplasm | 1.16.3.1 | - | -
Kt2pp: Potassium transport in via proton symport (periplasm) | H+ [periplasm] + Potassium [periplasm] -> H+ [cytosol] + Potassium [cytosol] | several | - | WP_020934135.1 | -
Kt3pp: Potassium transport out via proton antiport (periplasm) | Potassium [cytosol] + H+ [periplasm] -> H+ [cytosol] + Potassium [periplasm] | several | - | WP_020933746.1 | -
MN2t3pp: Manganese (Mn+2) transport out via proton antiport (periplasm) | Mn2+ [cytosol] + H+ [periplasm] -> H+ [cytosol] + Mn2+ [periplasm] | several | - | WP_020934068.1 or WP_041631781.1 | -
MN2tpp: Manganese transport in via permease (no H+) | Mn2+ [periplasm] -> Mn2+ [cytosol] | several | - | WP_020934429.1 | -
NI2abcpp: Nickle (Ni+2) ABC transporter (periplasm) | ATP [cytosol] + H2O [cytosol] + Nickel [cytosol] -> ADP [cytosol] + H+ [cytosol] + Phosphate [cytosol] + Nickel [periplasm] | several | 3.6.3.24 | WP_020934069.1 or WP_020935850.1 | -
NI2tpp: Nickel (+2) transport in via permease (no H+) | Nickel [periplasm] -> Nickel [cytosol] | several | - | - | -
NI2t3pp: Nickle (Ni+2) transport out via proton antiport (periplasm) | Nickel [cytosol] + H+ [periplasm] -> H+ [cytosol] + Nickel [periplasm] | several | - | WP_020934068.1 or WP_041631781.1 | -
NO2t2rpp: Nitrite transport in via proton symport, reversible (periplasm) | H+ [periplasm] + Nitrite [periplasm] <-> H+ [cytosol] + Nitrite [cytosol] | several | - | WP_041631772.1 | -
NO3t7pp: Nitrate transport in via nitrite antiport (periplasm) | Nitrite [cytosol] + Nitrate [periplasm] -> Nitrate [cytosol] + Nitrite [periplasm] | several | - | WP_041631772.1 | -
ZN2abcpp: Zinc (Zn+2) ABC transporter, efflux (periplasm) | ATP [cytosol] + H2O [cytosol] + Zinc [cytosol] -> ADP [cytosol] + H+ [cytosol] + Phosphate [cytosol] + Zinc [periplasm] | several | 3.6.3.5 | WP_020934069.1 or WP_020935850.1 | -
ZN2tpp: Zinc transport in via permease (no H+) | Zinc [periplasm] -> Zinc [cytosol] | several | - | WP_020934429.1 | -
ZN2t3pp: Zinc (Zn+2) transport out via proton antiport (periplasm) | Zinc [cytosol] + H+ [periplasm] -> H+ [cytosol] + Zinc [periplasm] | several | - | WP_020934068.1 or WP_041631781.1 | -

Genes: WP_020933746.1, WP_020934069.1, WP_020935850.1, WP_020934068.1, WP_041631781.1, WP_020934429.1, WP_020934340.1, WP_020934798.1, WP_020935412.1, WP_052337764.1, WP_020934135.1, WP_020933671.1, WP_041631772.1